A KEGG organism pathway
Organism: Candidatus Phytoplasma luffae (Prokaryotes > Bacteria > Mycoplasmatota > Phytoplasma)
Genes are placed on KEGG's reference pathway by orthology. The organism may not use every step.

[Genes]
  pfkA (LFWB_1680): 6-phosphofructokinase 1 [K00850; EC 2.7.1.11]
  pnp (LFWB_5210): polyribonucleotide nucleotidyltransferase [K00962; EC 2.7.7.8]
  eno (LFWB_6480): enolase 1/2/3 [K01689; EC 4.2.1.11]
  dnaK (LFWB_0210): molecular chaperone DnaK [K04043]
  groEL (LFWB_7400): chaperonin GroEL [K04077; EC 5.6.1.7]
  srmB (LFWB_5260): ATP-dependent RNA helicase DeaD [K05592; EC 5.6.2.7]
  rnj (LFWB_6950): ribonuclease J [K12574; EC 3.1.-.-]
  rnj (LFWB_6960): ribonuclease J [K12574; EC 3.1.-.-]

This pathway is RNA degradation - Candidatus Phytoplasma luffae.
KEGG pathway pluf03018
Class: Genetic Information Processing > Folding, sorting and degradation
